Organism: Danio rerio

Inferred computationally, by protein orthology, from the curated human pathway; names of forms and residue numbers follow that pathway's proteins.

Steps:

Step 1. LTC4S trimer transfers GSH to 7S(8)-epoxy-17(S)-HDHA to form RCTR1
7S(8)-epoxy-17(S)-HDHA + GSH => RCTR1
Takes place in: cytosol
Enzyme or catalyst: LTC4S trimer [endoplasmic reticulum membrane], glutathione transferase activity (EC 2.5.1.18)
Where:
  7S(8)-epoxy-17(S)-HDHA = 7S(8)-epoxy-17(S)-hydroxydocosahexaenoic acid
  GSH = glutathionate(1-)
  RCTR1 = (8S)-glutathionyl-(7R,17S)-dihydroxy-(4Z,9,11,13Z,15E,19Z)-docosahexaenoate(2-)
  LTC4S trimer = complex of 3 LTC4S
References, PMID: 25713027, 27791009

Genes (1): ltc4s

Name of the pathway: Biosynthesis of protectin and resolvin conjugates in tissue regeneration (PCTR and RCTR)
Reactome R-DRE-9026766; GO: long-chain fatty acid biosynthetic process (GO:0042759)

Parent pathway: Biosynthesis of DHA-derived sulfido conjugates

References, PMID: 25713027, 28802833, 25359497